FAD biosynthesis in Kribbella flavida DSM 17836

Class: Cofactor biosynthesis. Proteins placed by automatic annotation (unreviewed entries).

Sub-pathway: FAD from FMN
Step 1 of 1: FAD synthase (EC 2.7.7.2); riboflavin kinase (EC 2.7.1.26). Genes: Kfla_2951 (D2Q1M7)
  FMN + ATP + H(+) = FAD + diphosphate [RHEA:17237]
  riboflavin + ATP = FMN + ADP + H(+) [RHEA:14357]
